Erythritol degradation in Celeribacter baekdonensis B30

Class: Carbohydrate metabolism. Proteins placed by automatic annotation (unreviewed entries).

Member: L-erythrulose-1-phosphate isomerase (EC 5.3.1.33). Genes: tpiA (B30_13469, K2IJZ6), tpiA (B30_08563, K2JAE7)
  L-erythrulose 1-phosphate = D-erythrulose 4-phosphate [RHEA:49588]
